Organism: Streptomyces roseirectus. Proteins placed by automatic annotation (unreviewed entries).

Sub-pathway: glycine from L-threonine
Step 1 of 2: L-threonine 3-dehydrogenase (EC 1.1.1.103). Genes: tdh (IAG44_06090, A0A7H0I8D9)
  L-threonine + NAD(+) = (2S)-2-amino-3-oxobutanoate + NADH + H(+) [RHEA:13161]
Step 2 of 2: glycine C-acetyltransferase (EC 2.3.1.29). Genes: kbl (IAG44_06085, A0A7H0I8D8)
  glycine + acetyl-CoA = (2S)-2-amino-3-oxobutanoate + CoA [RHEA:20736]

Pathway: L-threonine degradation via oxydo-reductase pathway (amino-acid degradation) in Streptomyces roseirectus.
